Solute transport > carrier-mediated transport > CPA superfamily > CPA-2 family
Trochodendron aralioides, MapMan bin assignment (PLAZA 5.0)

Identifier: 24.2.8.2
Parent bin: Solute transport > carrier-mediated transport > CPA superfamily
Child terms with annotated genes: Solute transport > carrier-mediated transport > CPA superfamily > CPA-2 family > proton:monovalent cation antiporter (CHX) (18); Solute transport > carrier-mediated transport > CPA superfamily > CPA-2 family > proton:potassium cation antiporter (KEA) (9)

Solute transport > carrier-mediated transport > CPA superfamily > CPA-2 family > proton:monovalent cation antiporter (CHX) (18):
- TAR636G0078
- TAR629G0543
- TAR623G0644
- TAR365G0800
- TAR623G0576
- TAR628G0477
- TAR454G0002
- TAR633G2318
- TAR626G1562
- TAR633G0762
- TAR625G1280
- TAR633G1414
- TAR374G0743
- TAR633G0159
- TAR374G0484
- TAR623G0496
- TAR636G1805
- TAR629G1873

Solute transport > carrier-mediated transport > CPA superfamily > CPA-2 family > proton:potassium cation antiporter (KEA) (9):
- TAR374G0002
- TAR375G0082
- TAR375G0768
- TAR381G0061
- TAR381G1682
- TAR624G0031
- TAR625G0568
- TAR629G0844
- TAR636G1331
